One subsystem of 2881271.3 (emmamglass/ProbioticsAndWomensHealth), a genome-scale metabolic model of Faecalibacterium longum CLA-AA-H243: 21 reactions and 30 genes.
The model file names no subsystems; reactions are grouped by the subsystem or pathway that their identifiers have in BiGG, VMH, KEGG or MetaCyc, so a group may be only a fragment of its pathway.
Gene identifiers with a prefix, such as fpr:FP2_19790, appear to be sequence matches in KEGG and can belong to other species.

reaction | equation | compartment | EC | gene rule | PMID
L-Serine hydro-lyase (deaminating) | L-Serine <=> Dehydroalanine + H2O | cytosol | 4.3.1.17 | fpr:FP2_19790 or fpra:CG447_08770 | -
Homoserine O-Succinyltransferase | Succinyl-CoA + L-Homoserine => O-Succinyl-L-homoserine + CoA | cytosol | 2.3.1.46 | mew:MSWAN_0997 or fpr:FP2_30410 | -
Acetyl-CoA:L-homoserine O-acetyltransferase | Acetyl-CoA + L-Homoserine => O-Acetyl-L-homoserine + CoA | cytosol | 2.3.1.31 | mew:MSWAN_0997 or fpr:FP2_30410 | -
O-Acetyl-L-Homoserine:Hydrogen Sulfide S-(3-Amino-3-Carboxypropyl)Transferase | H2S + O-Acetyl-L-homoserine => Acetate + Homocysteine | cytosol | 2.5.1.49, 4.2.99.10 | fpr:FP2_24380 or fpr:FP2_30400 | -
5-Methyltetrahydrofolate:L-homocysteine S-methyltransferase | Homocysteine + 5-Methyltetrahydrofolate <=> L-Methionine + Tetrahydrofolate | cytosol | 2.1.1.13 | eel:EUBELI_01383 or fpra:CG447_10185 | -
2-keto-4-methylthiobutyrate transamination | 4-methylthio 2-oxobutyrate + L-Glutamate <=> 2-Oxoglutarate + L-Methionine | cytosol | 2.6.1.5, 2.6.1.57 | mdv:C5Q96_00430 | -
L-Cysteate:2-oxoglutarate aminotransferase | L-Cysteate + 2-Oxoglutarate <=> 3-Sulfopyruvate + L-Glutamate | cytosol | 2.6.1.1 | fpr:FP2_11280 | -
3-Sulfino-L-Alanine:2-Oxoglutarate Aminotransferase | 3-Sulfinoalanine + 2-Oxoglutarate <=> 3-Sulfinopyruvate + L-Glutamate | cytosol | 2.6.1.1 | fpr:FP2_11280 | -
CGT | Mercaptopyruvate + L-Glutamate <=> 2-Oxoglutarate + L-Cysteine | cytosol | 2.6.1.1, 2.6.1.3 | fpr:FP2_11280 | -
L-Cysteine Hydrogen-Sulfide-Lyase (Deaminating; Pyruvate-Forming) | H2O + L-Cysteine => NH3 + Pyruvate + H+ + H2S | cytosol | 4.1.99.1, 4.4.1.1, 4.4.1.28 | fpra:CG447_08025 or agv:OJF2_11670 or mif:Metin_1014 | -
L-Cystine L-Cysteine-Lyase (Deaminating) | L-Cystine + H2O <=> Thiocysteine + NH3 + Pyruvate | cytosol | 4.4.1.1, 4.4.1.8 | fpra:CG447_08025 or agv:OJF2_11670 | -
Cysteine Synthase | H2S + O-Acetyl-L-serine => Acetate + L-Cysteine | cytosol | 2.5.1.47, 2.5.1.65 | fsu:Fisuc_1091 or fpr:FP2_22970 or fpra:CG447_12025 or pfla:Pflav_073950 | -
Methionine Adenosyltransferase | H2O + ATP + L-Methionine => Phosphate + PPi + S-Adenosyl-L-methionine + H+ | cytosol | 2.5.1.6 | fpr:FP2_30640 | -
DNA (cytosine-5-)-methyltransferase | DNA cytosine + S-Adenosyl-L-methionine <=> DNA 5-methylcytosine + S-Adenosyl-homocysteine + H+ | cytosol | 2.1.1.37 | esr:ES1_15320 or ccur:IAR63_06960 or anr:Ana3638_05625 or pey:EE896_21945 or ral:Rumal_2514 or lfi:LFML04_2182 or fpa:FPR_13230 or ank:AnaeK_3948 | -
S-Adenosyl-L-homocysteine homocysteinylribohydrolase | H2O + S-Adenosyl-homocysteine <=> S-Ribosylhomocysteine + Adenine | cytosol | 3.2.2.9 | fpr:FP2_13450 | -
5'-methylthioadenosine nucleosidase | H2O + 5-Methylthioadenosine <=> 5-Methylthio-D-ribose + Adenine | cytosol | 3.2.2.16, 3.2.2.9 | fpr:FP2_13450 | -
S-(5-deoxy-D-ribos-5-yl)-L-homocysteine homocysteine-lyase[(4S)-4,5-dihydroxypentan-2,3-dione-forming] | S-Ribosylhomocysteine => N-(3-Oxododecanoyl)homoserine lactone + Homocysteine | cytosol | 4.4.1.21 | fpr:FP2_09750 | -
Beta-cystathionase | (2R)-2-azaniumyl-4-{[(2R)-2-azaniumyl-2-carboxylatoethyl]sulfanyl}butanoate + H2O => NH3 + Pyruvate + Homocysteine | cytosol | 4.4.1.8 | fpra:CG447_08025 | -
Serine Acetyltransferase | Acetyl-CoA + L-Serine <=> CoA + O-Acetyl-L-serine | cytosol | 2.3.1.30 | fpr:FP2_15350 | -
Putrescine Aminopropyltransferase | S-Adenosylmethioninamine + Putrescine <=> 5-Methylthioadenosine + Spermidine + H+ | cytosol | 2.5.1.16 | fpr:FP2_18100 | -
S-Adenosylmethioninamine:Spermidine 3-Aminopropyltransferase | Spermine + H+ + 5-Methylthioadenosine <=> Spermidine + S-Adenosylmethioninamine | cytosol | 2.5.1.16, 2.5.1.22 | fpr:FP2_18100 | -

Subsystem: Cysteine and methionine metabolism